Pathway: Valine, leucine and isoleucine degradation - Solilutibacter oculi
KEGG pathway lue00280
Organism: Solilutibacter oculi (Prokaryotes > Bacteria > other Gammaproteobacteria > Solilutibacter)
Genes are placed on KEGG's reference pathway by orthology. The organism may not use every step.
Only part of this genome's gene assignments is listed here.
Class: Metabolism > Amino acid metabolism

## Leucine degradation, leucine => acetoacetate + acetyl-CoA (module M00036, complete in this genome)
(1) L-Leucine <=> 4-Methyl-2-oxopentanoate. L-Leucine + 2-Oxoglutarate <=> 4-Methyl-2-oxopentanoate + L-Glutamate (R01090, EC 2.6.1.42). Catalysed by branched-chain amino acid aminotransferase: DCD74_00490.
(2) 4-Methyl-2-oxopentanoate + Enzyme N6-(lipoyl)lysine => [Dihydrolipoyllysine-residue (2-methylpropanoyl)transferase] S-(3-methylbutanoyl)dihydrolipoyllysine. 4-Methyl-2-oxopentanoate + Thiamin diphosphate <=> 3-Methyl-1-hydroxybutyl-ThPP + CO2 (R07601, EC 1.2.4.4). Catalysed by 2-oxoisovalerate dehydrogenase E1 component subunit alpha: pdhA (DCD74_08700); 2-oxoisovalerate dehydrogenase E1 component subunit beta: DCD74_08705; 2-oxoisovalerate dehydrogenase E1 component: DCD74_04690. Then: 3-Methyl-1-hydroxybutyl-ThPP + Enzyme N6-(lipoyl)lysine <=> [Dihydrolipoyllysine-residue (2-methylpropanoyl)transferase] S-(3-methylbutanoyl)dihydrolipoyllysine + Thiamin diphosphate (R07602, EC 1.2.4.4). Catalysed by 2-oxoisovalerate dehydrogenase E1 component subunit alpha: pdhA; 2-oxoisovalerate dehydrogenase E1 component subunit beta: DCD74_08705; 2-oxoisovalerate dehydrogenase E1 component: DCD74_04690.
(3) [Dihydrolipoyllysine-residue (2-methylpropanoyl)transferase] S-(3-methylbutanoyl)dihydrolipoyllysine => 3-Methylbutanoyl-CoA + Enzyme N6-(dihydrolipoyl)lysine. 3-Methylbutanoyl-CoA + Enzyme N6-(dihydrolipoyl)lysine <=> CoA + [Dihydrolipoyllysine-residue (2-methylpropanoyl)transferase] S-(3-methylbutanoyl)dihydrolipoyllysine (R04097, EC 2.3.1.168). Catalysed by 2-oxoisovalerate dehydrogenase E2 component (dihydrolipoyl transacylase): DCD74_08710.
(4) Enzyme N6-(dihydrolipoyl)lysine => Enzyme N6-(lipoyl)lysine. Enzyme N6-(dihydrolipoyl)lysine + NAD+ <=> Enzyme N6-(lipoyl)lysine + NADH + H+ (R07618, EC 1.8.1.4). Catalysed by dihydrolipoyl dehydrogenase: lpdA (DCD74_03785), lpdA (DCD74_11475).
(5) From the product of step 3: 3-Methylbutanoyl-CoA => 3-Methylcrotonyl-CoA. 3-Methylbutanoyl-CoA + FAD <=> 3-Methylcrotonyl-CoA + FADH2 (R04095, EC 1.3.8.4). Catalysed by isovaleryl-CoA dehydrogenase: DCD74_05115.
(6) 3-Methylcrotonyl-CoA => 3-Methylglutaconyl-CoA. ATP + 3-Methylcrotonyl-CoA + HCO3- <=> ADP + Orthophosphate + 3-Methylglutaconyl-CoA (R04138, EC 6.4.1.4). Catalysed by 3-methylcrotonyl-CoA carboxylase alpha subunit: DCD74_05175; 3-methylcrotonyl-CoA carboxylase beta subunit: DCD74_05140.
(7) 3-Methylglutaconyl-CoA <=> (S)-3-Hydroxy-3-methylglutaryl-CoA. (S)-3-Hydroxy-3-methylglutaryl-CoA <=> 3-Methylglutaconyl-CoA + H2O (R02085, EC 4.2.1.18). Catalysed by methylglutaconyl-CoA hydratase: DCD74_05170.
(8) (S)-3-Hydroxy-3-methylglutaryl-CoA => Acetoacetate. (S)-3-Hydroxy-3-methylglutaryl-CoA <=> Acetyl-CoA + Acetoacetate (R01360, EC 4.1.3.4). Catalysed by hydroxymethylglutaryl-CoA lyase: DCD74_05180.

## Further reactions
- L-Leucine <=> 4-Methyl-2-oxopentanoate. L-Leucine + H2O + NAD+ <=> 4-Methyl-2-oxopentanoate + Ammonia + NADH + H+ (R01088, EC 1.4.1.9). Catalysed by leucine dehydrogenase: DCD74_05110.
- 3-Methyl-2-oxobutanoic acid + Thiamin diphosphate => 2-Methyl-1-hydroxypropyl-ThPP. 3-Methyl-2-oxobutanoic acid + Thiamin diphosphate <=> 2-Methyl-1-hydroxypropyl-ThPP + CO2 (R07599, EC 1.2.4.4). Catalysed by 2-oxoisovalerate dehydrogenase E1 component subunit alpha: pdhA; 2-oxoisovalerate dehydrogenase E1 component subunit beta: DCD74_08705; 2-oxoisovalerate dehydrogenase E1 component: DCD74_04690.
- 2-Methyl-1-hydroxypropyl-ThPP + Enzyme N6-(lipoyl)lysine <=> [Dihydrolipoyllysine-residue (2-methylpropanoyl)transferase] S-(2-methylpropanoyl)dihydrolipoyllysine + Thiamin diphosphate (R07600, EC 1.2.4.4). Catalysed by 2-oxoisovalerate dehydrogenase E1 component subunit alpha: pdhA; 2-oxoisovalerate dehydrogenase E1 component subunit beta: DCD74_08705; 2-oxoisovalerate dehydrogenase E1 component: DCD74_04690.
- (S)-3-Methyl-2-oxopentanoic acid + Thiamin diphosphate => 2-Methyl-1-hydroxybutyl-ThPP. (S)-3-Methyl-2-oxopentanoic acid + Thiamin diphosphate <=> 2-Methyl-1-hydroxybutyl-ThPP + CO2 (R07603, EC 1.2.4.4). Catalysed by 2-oxoisovalerate dehydrogenase E1 component subunit alpha: pdhA; 2-oxoisovalerate dehydrogenase E1 component subunit beta: DCD74_08705; 2-oxoisovalerate dehydrogenase E1 component: DCD74_04690.
- Enzyme N6-(lipoyl)lysine + 2-Methyl-1-hydroxybutyl-ThPP => [Dihydrolipoyllysine-residue (2-methylpropanoyl)transferase] S-(2-methylbutanoyl)dihydrolipoyllysine + Thiamin diphosphate. 2-Methyl-1-hydroxybutyl-ThPP + Enzyme N6-(lipoyl)lysine <=> [Dihydrolipoyllysine-residue (2-methylpropanoyl)transferase] S-(2-methylbutanoyl)dihydrolipoyllysine + Thiamin diphosphate (R07604, EC 1.2.4.4). Catalysed by 2-oxoisovalerate dehydrogenase E1 component subunit alpha: pdhA; 2-oxoisovalerate dehydrogenase E1 component subunit beta: DCD74_08705; 2-oxoisovalerate dehydrogenase E1 component: DCD74_04690.
- [Dihydrolipoyllysine-residue (2-methylpropanoyl)transferase] S-(2-methylbutanoyl)dihydrolipoyllysine => (S)-2-Methylbutanoyl-CoA + Enzyme N6-(dihydrolipoyl)lysine. (S)-2-Methylbutanoyl-CoA + Enzyme N6-(dihydrolipoyl)lysine <=> CoA + [Dihydrolipoyllysine-residue (2-methylpropanoyl)transferase] S-(2-methylbutanoyl)dihydrolipoyllysine (R03174, EC 2.3.1.168). Catalysed by 2-oxoisovalerate dehydrogenase E2 component (dihydrolipoyl transacylase): DCD74_08710.
- 2-Methylbut-2-enoyl-CoA => (2S,3S)-3-Hydroxy-2-methylbutanoyl-CoA. (2S,3S)-3-Hydroxy-2-methylbutanoyl-CoA <=> 2-Methylbut-2-enoyl-CoA + H2O (R04204, EC 4.2.1.17). Catalysed by 3-hydroxyacyl-CoA dehydrogenase / enoyl-CoA hydratase / 3-hydroxybutyryl-CoA epimerase: DCD74_02915.
- (2S,3S)-3-Hydroxy-2-methylbutanoyl-CoA <=> 2-Methylacetoacetyl-CoA. (2S,3S)-3-Hydroxy-2-methylbutanoyl-CoA + NAD+ <=> 2-Methylacetoacetyl-CoA + NADH + H+ (R04203, EC 1.1.1.35). Catalysed by 3-hydroxyacyl-CoA dehydrogenase / enoyl-CoA hydratase / 3-hydroxybutyryl-CoA epimerase: DCD74_02915.
- 2-Methylacetoacetyl-CoA => Propanoyl-CoA + Acetyl-CoA. Propanoyl-CoA + Acetyl-CoA <=> CoA + 2-Methylacetoacetyl-CoA (R00927, EC 2.3.1.16). Catalysed by acetyl-CoA acyltransferase: DCD74_04355.
- Acetyl-CoA <=> Acetoacetyl-CoA. 2 Acetyl-CoA <=> CoA + Acetoacetyl-CoA (R00238, EC 2.3.1.16, 2.3.1.9). Catalysed by acetyl-CoA C-acetyltransferase: DCD74_05125, DCD74_09735; acetyl-CoA acyltransferase: DCD74_04355.
- [Dihydrolipoyllysine-residue (2-methylpropanoyl)transferase] S-(2-methylpropanoyl)dihydrolipoyllysine => 2-Methylpropanoyl-CoA + Enzyme N6-(dihydrolipoyl)lysine. 2-Methylpropanoyl-CoA + Enzyme N6-(dihydrolipoyl)lysine <=> CoA + [Dihydrolipoyllysine-residue (2-methylpropanoyl)transferase] S-(2-methylpropanoyl)dihydrolipoyllysine (R02662, EC 2.3.1.168). Catalysed by 2-oxoisovalerate dehydrogenase E2 component (dihydrolipoyl transacylase): DCD74_08710.
- 2-Methylprop-2-enoyl-CoA => (S)-3-Hydroxyisobutyryl-CoA. 2-Methylprop-2-enoyl-CoA + H2O <=> (S)-3-Hydroxyisobutyryl-CoA (R04224, EC 4.2.1.17). Catalysed by 3-hydroxyacyl-CoA dehydrogenase / enoyl-CoA hydratase / 3-hydroxybutyryl-CoA epimerase: DCD74_02915.
- 3-Methylcrotonyl-CoA <=> 3-Hydroxyisovaleryl-CoA. 3-Hydroxyisovaleryl-CoA <=> 3-Methylcrotonyl-CoA + H2O (R04137, EC 4.2.1.17). Catalysed by 3-hydroxyacyl-CoA dehydrogenase / enoyl-CoA hydratase / 3-hydroxybutyryl-CoA epimerase: DCD74_02915.
- Acetoacetate <=> Acetoacetyl-CoA. Succinyl-CoA + Acetoacetate <=> Succinate + Acetoacetyl-CoA (R00410, EC 2.8.3.5). Catalysed by 3-oxoacid CoA-transferase subunit A: DCD74_08395; 3-oxoacid CoA-transferase subunit B: DCD74_08390.
- L-Valine <=> 3-Methyl-2-oxobutanoic acid. L-Valine + 2-Oxoglutarate <=> 3-Methyl-2-oxobutanoic acid + L-Glutamate (R01214, EC 2.6.1.42). Catalysed by branched-chain amino acid aminotransferase: DCD74_00490.
- L-Valine <=> 3-Methyl-2-oxobutanoic acid. L-Valine + H2O + NAD+ <=> 3-Methyl-2-oxobutanoic acid + Ammonia + NADH + H+ (R01434, EC 1.4.1.9). Catalysed by leucine dehydrogenase: DCD74_05110.
- L-Isoleucine <=> (S)-3-Methyl-2-oxopentanoic acid. L-Isoleucine + 2-Oxoglutarate <=> (S)-3-Methyl-2-oxopentanoic acid + L-Glutamate (R02199, EC 2.6.1.42). Catalysed by branched-chain amino acid aminotransferase: DCD74_00490.

## Modules complete in this genome
- Leucine degradation, leucine => acetoacetate + acetyl-CoA (M00036)
